MapMan bin: Cell cycle organisation > DNA replication > telomere replication > telomere integrity maintenance complex
Species: Oryza brachyantha
Database: MapMan bin assignment (PLAZA 5.0)
Identifier: 13.2.5.2
Parent bin: Cell cycle organisation > DNA replication > telomere replication
Child terms with annotated genes: Cell cycle organisation > DNA replication > telomere replication > telomere integrity maintenance complex > component STN1 (1); Cell cycle organisation > DNA replication > telomere replication > telomere integrity maintenance complex > component TEN1 (1); Cell cycle organisation > DNA replication > telomere replication > telomere integrity maintenance complex > component CTC1 (2)

Cell cycle organisation > DNA replication > telomere replication > telomere integrity maintenance complex > component STN1 (1):
- LOC102721252 (CST complex subunit STN1)

Cell cycle organisation > DNA replication > telomere replication > telomere integrity maintenance complex > component TEN1 (1):
- OB07G12840

Cell cycle organisation > DNA replication > telomere replication > telomere integrity maintenance complex > component CTC1 (2):
- OB09G15530
- OB09G15540
